Organism: Saccharothrix ecbatanensis. Proteins placed by automatic annotation (unreviewed entries).

Sub-pathway: 2,5-dioxopentanoate from D-glucarate
Step 2 of 2: 5-dehydro-4-deoxyglucarate dehydratase (EC 4.2.1.41). Genes: F4560_008400 (A0A7W9M5W3)
  5-dehydro-4-deoxy-D-glucarate + H(+) = 2,5-dioxopentanoate + CO2 + H2O [RHEA:24608]

Pathway: D-glucarate degradation (carbohydrate acid metabolism) in Saccharothrix ecbatanensis.
